MapMan bin: Cell cycle organisation > mitosis and meiosis > meiotic recombination > meiotic initiation > chromosome axis protein (ASY4)
Species: Chenopodium quinoa
Database: MapMan bin assignment (PLAZA 5.0)
Identifier: 13.3.5.1.6
Parent bin: Cell cycle organisation > mitosis and meiosis > meiotic recombination > meiotic initiation

Genes assigned to this bin (2):
- LOC110693617 (WD repeat-containing protein 87-like)
- LOC110706908 (nucleoporin GLE1-like)
